# KEGG_RAV-LIKE_FACTOR

Organism: Populus trichocarpa
Source: PlantGSEA

RAV-like factor

Genes (3):
Potri.003G212800, Potri.008G117100, Potri.010G129200
